XMP biosynthesis via salvage pathway in Carboxydocella thermautotrophica

Class: Purine metabolism. Proteins placed by automatic annotation (unreviewed entries).

Sub-pathway: XMP from xanthine
Step 1 of 1: xanthine phosphoribosyltransferase (EC 2.4.2.22). Genes: xpt (CFE_1839, A0A2R4N1R8)
  XMP + diphosphate = xanthine + 5-phospho-alpha-D-ribose 1-diphosphate [RHEA:10800]
